Pathway: Cysteine and methionine metabolism - Mycoplasma bradburyae
KEGG pathway mbra00270
Organism: Mycoplasma bradburyae (Prokaryotes > Bacteria > Mycoplasmatota > Mycoplasma)
The steps and any description are KEGG's general ones. This genome's genes are matched to them by orthology.
Class: Metabolism > Amino acid metabolism

Cysteine and methionine are sulfur-containing amino acids. Cysteine is synthesized from serine through different pathways in different organism groups. In bacteria and plants, cysteine is converted from serine (via acetylserine) by transfer of hydrogen sulfide. In animals, methionine-derived homocysteine is used as sulfur source and its condensation product with serine (cystathionine) is converted to cysteine. Cysteine is metabolized to pyruvate in multiple routes. Methionine is an essential amino acid, which animals cannot synthesize. In bacteria and plants, methionine is synthesized from aspartate. S-Adenosylmethionine (SAM), synthesized from methionine and ATP, is a methyl group donor in many important transfer reactions including DNA methylation for regulation of gene expression. SAM may also be used to regenerate methionine in the methionine salvage pathway.

## Methionine degradation (module M00035, partly present)
Step 1: L-Methionine => S-Adenosyl-L-methionine. Orthophosphate + Diphosphate + S-Adenosyl-L-methionine <=> ATP + L-Methionine + H2O (R00177, EC 2.5.1.6). Catalysed by S-adenosylmethionine synthetase: metK (NMG68_02360).
Step 2: S-Adenosyl-L-methionine => S-Adenosyl-L-homocysteine. S-Adenosyl-L-methionine + DNA cytosine <=> S-Adenosyl-L-homocysteine + 5-Methylcytosine in DNA (R04858, EC 2.1.1.37). Catalysed by DNA (cytosine-5)-methyltransferase 1: dcm (NMG68_03435).
Step 3: S-Adenosyl-L-homocysteine => L-Homocysteine. Reaction R00192. No gene is listed for this step.
Step 4: L-Serine + L-Homocysteine => L-Cystathionine. Reaction R01290. No gene is listed for this step.

## Further reactions
  5'-Methylthioadenosine => 5-Methylthio-D-ribose. 5'-Methylthioadenosine + H2O <=> Adenine + 5-Methylthio-D-ribose (R01401, EC 3.2.2.9). Catalysed by adenosylhomocysteine nucleosidase: NMG68_02990.
  S-Adenosyl-L-homocysteine => S-Ribosyl-L-homocysteine. S-Adenosyl-L-homocysteine + H2O <=> S-Ribosyl-L-homocysteine + Adenine (R00194, EC 3.2.2.9). Catalysed by adenosylhomocysteine nucleosidase: NMG68_02990.
  Mercaptopyruvate => 3-Mercaptolactate. 3-Mercaptolactate + NAD+ <=> Mercaptopyruvate + NADH + H+ (R03104, EC 1.1.1.27). Catalysed by L-lactate dehydrogenase: NMG68_00355.
